Organism: Acinetobacter tandoii DSM 14970 = CIP 107469. Proteins placed by automatic annotation (unreviewed entries).

Sub-pathway: D-glyceraldehyde 3-phosphate and glycerone phosphate from D-glucose
Step 2 of 4: glucose-6-phosphate isomerase (EC 5.3.1.9). Genes: pgi (I593_00510, R9B9H3)
  alpha-D-glucose 6-phosphate = beta-D-fructose 6-phosphate [RHEA:11816]
Step 4 of 4: fructose-bisphosphate aldolase (EC 4.1.2.13). Genes: I593_01229 (R9B206)
  beta-D-fructose 1,6-bisphosphate = D-glyceraldehyde 3-phosphate + dihydroxyacetone phosphate [RHEA:14729]

Sub-pathway: D-glyceraldehyde 3-phosphate from glycerone phosphate
Step 1 of 1: triose-phosphate isomerase (EC 5.3.1.1). Genes: tpiA (I593_03394, R9AQ12)
  D-glyceraldehyde 3-phosphate = dihydroxyacetone phosphate [RHEA:18585]

Sub-pathway: pyruvate from D-glyceraldehyde 3-phosphate
Step 2 of 5: phosphoglycerate kinase (EC 2.7.2.3). Genes: pgk (I593_01231, R9B2G5)
  (2R)-3-phosphoglycerate + ATP = (2R)-3-phospho-glyceroyl phosphate + ADP [RHEA:14801]
Step 3 of 5: phosphoglycerate mutase (2,3-diphosphoglycerate-dependent) (EC 5.4.2.11); phosphoglycerate mutase (2,3-diphosphoglycerate-independent) (EC 5.4.2.12). Genes: gpmI (I593_03493, R9AQD8)
  (2R)-2-phosphoglycerate = (2R)-3-phosphoglycerate [RHEA:15901]
Step 4 of 5: phosphopyruvate hydratase (EC 4.2.1.11). Genes: eno (I593_02735, R9AUM5)
  (2R)-2-phosphoglycerate = phosphoenolpyruvate + H2O [RHEA:10164]

Pathway: glycolysis (carbohydrate degradation) in Acinetobacter tandoii DSM 14970 = CIP 107469.
